Tetrahydrofolate biosynthesis in Stylophora pistillata

Class: Cofactor biosynthesis. Proteins placed by automatic annotation (unreviewed entries).

Sub-pathway: 5,6,7,8-tetrahydrofolate from 7,8-dihydrofolate
Step 1 of 1: dihydrofolate reductase (EC 1.5.1.3). Genes: DHFR (AWC38_SpisGene13331, A0A2B4S0S1)
  (6S)-5,6,7,8-tetrahydrofolate + NADP(+) = 7,8-dihydrofolate + NADPH + H(+) [RHEA:15009]

Not placed at a step:
Other members. Genes: PTR1 (AWC38_SpisGene19572, A0A2B4RI59)
